A KEGG organism pathway
Organism: Streptomyces camelliae (Prokaryotes > Bacteria > Actinomycetota > Streptomyces)
Genes are placed on KEGG's reference pathway by orthology. The organism may not use every step.

Genes:
  mmuM (O1G22_09560): homocysteine S-methyltransferase [K00547; EC 2.1.1.10]
  metH (O1G22_33415): methionine synthase [K00548; EC 2.1.1.13]
  O1G22_13305: serine hydroxymethyltransferase [K00600; EC 2.1.2.1]
  O1G22_13935: serine hydroxymethyltransferase [K00600; EC 2.1.2.1]
  O1G22_16280: glycine hydroxymethyltransferase [K00600; EC 2.1.2.1]
  O1G22_39825: serine hydroxymethyltransferase [K00600; EC 2.1.2.1]
  O1G22_24485: 5-formyltetrahydrofolate cyclo-ligase [K01934; EC 6.3.3.2]

Name of this pathway: Folate transport and metabolism - Streptomyces camelliae
KEGG pathway scaj04981
Class: Organismal Systems > Digestive system
